Pathway: Taurine and hypotaurine metabolism - Pseudomonas tussilaginis
KEGG pathway ptus00430
Organism: Pseudomonas tussilaginis (Prokaryotes > Bacteria > other Gammaproteobacteria > Pseudomonas)
Genes are placed on KEGG's reference pathway by orthology. The organism may not use every step.
Only part of this genome's gene assignments is listed here.
Class: Metabolism > Metabolism of other amino acids

Reactions
  Acetyl-CoA <=> Acetyl phosphate. Acetyl-CoA + Orthophosphate <=> CoA + Acetyl phosphate (R00230, EC 2.3.1.8). Catalysed by phosphate acetyltransferase: pta (QC631_021595).
  Taurine => 5-L-Glutamyl-taurine. (5-L-Glutamyl)-peptide + Taurine <=> Peptide + 5-L-Glutamyl-taurine (R01687, EC 2.3.2.2). Catalysed by gamma-glutamyltranspeptidase / glutathione hydrolase: ggt (QC631_022260).
